One subsystem of EMBL GEMs Hyunsoonleella jejuensis DSM 21035, a genome-scale metabolic model of Hyunsoonleella jejuensis DSM 21035: 4 reactions and 4 genes.
The model file names no subsystems; reactions are grouped by the subsystem or pathway that their identifiers have in BiGG, VMH, KEGG or MetaCyc, so a group may be only a fragment of its pathway.

reaction | equation | compartment | EC | gene rule | PMID
Adenylate kinase (Inorganic triphosphate) | AMP + Inorganic triphosphate ⇌ ADP + Diphosphate | cytosol | 2.7.4.3 | WP_092579320.1 | -
CMP deaminase | CMP + H+ + H2O → Ammonium + UMP | cytosol | 3.5.4.12 | WP_092574081.1 | -
CTP synthase  NH3 | ATP + Ammonium + UTP → ADP + CTP + 2 H+ + Phosphate | cytosol | 6.3.4.2 | WP_092577301.1 | -
5-Methylcytosine aminohydrolase | H+ + H2O + 5-Methylcytosine ⇌ Ammonium + Thymine | cytosol | 3.5.4.1 | WP_092574146.1 | -

Subsystem: Nucleotide Metabolism